MapMan bin: RNA processing > RNA modification > N6-threonylcarbamoylation > KEOPS/EKC threonylcarbamoyl-AMP synthase complex > component KAE1
Species: Eragrostis curvula
Database: MapMan bin assignment (PLAZA 5.0)
Identifier: 16.5.2.2.1
Parent bin: RNA processing > RNA modification > N6-threonylcarbamoylation > KEOPS/EKC threonylcarbamoyl-AMP synthase complex

Genes assigned to this bin (1):
- EJB05_33109
